One subsystem of AGORA2 Fructobacillus pseudoficulneus DSM 15468, a genome-scale metabolic model of Fructobacillus pseudoficulneus DSM 15468, version 2.01: 9 reactions and 5 genes.

1. NAD Kinase, EC 2.7.1.23
   ATP + NAD+ → ADP + H+ + NADP+  (cytosol)
   Genes: BLW39_RS01160

2. NAD kinase (dTTP), EC 2.7.1.23
   dTTP + NAD+ → dTDP + H+ + NADP+  (cytosol)
   Genes: BLW39_RS01160

3. Nicotinamide Ribotide (NMN) Synthetase, EC 2.4.2.12
   H+ + Nicotinamide + 5-Phospho-alpha-D-ribose 1-diphosphate → NMN + Diphosphate  (cytosol)
   Genes: BLW39_RS02825

4. nicotinamide-nucleotide adenylyltransferase, EC 2.7.7.1, 2.7.7.18
   ATP + H+ + NMN → NAD+ + Diphosphate  (cytosol)
   Genes: BLW39_RS03115

5. NMN phosphatase, EC 3.1.3.2
   ADP + H+ + NMN → ATP + N-Ribosylnicotinamide  (cytosol)
   Genes: BLW39_RS03115

6. NAD synthase (nh3), EC 6.3.1.5, 6.3.5.1
   ATP + Deamino-NAD+ + Ammonium → AMP + H+ + NAD+ + Diphosphate  (cytosol)
   Genes: BLW39_RS01670

7. NAPRTase, EC 2.4.2.11
   H+ + Nicotinate + 5-Phospho-alpha-D-ribose 1-diphosphate → Nicotinate D-ribonucleotide + Diphosphate  (cytosol)
   Genes: BLW39_RS01665

8. Nicotinate-Nucleotide Adenylyltransferase, EC 2.7.7.1, 2.7.7.18
   ATP + H+ + Nicotinate D-ribonucleotide → Deamino-NAD+ + Diphosphate  (cytosol)

9. Nicotinate-nucleotide dimethylbenzimidazole phosphoribosyltransferase, EC 2.4.2.21
   5,6-Dimethylbenzimidazole + Nicotinate D-ribonucleotide → N1-(5-Phospho-alpha-D-ribosyl)-5,6-dimethylbenzimidazole + H+ + Nicotinate  (cytosol)

Subsystem: NAD metabolism